Lipoprotein biosynthesis (N-acyl transfer) in Paracoccus sigandri

Class: Protein modification. Proteins placed by automatic annotation (unreviewed entries).

Member: apolipoprotein N-acyltransferase (EC 2.3.1.269). Genes: lnt (D3P05_12205, A0A419A607)
  N-terminal S-1,2-diacyl-sn-glyceryl-L-cysteinyl-[lipoprotein] + a glycerophospholipid = N-acyl-S-1,2-diacyl-sn-glyceryl-L-cysteinyl-[lipoprotein] + a 2-acyl-sn-glycero-3-phospholipid + H(+) [RHEA:48228]
